# Solute transport > carrier-mediated transport > MFS superfamily > iron-regulated metal cation transporter (FPN)

Organism: Citrus clementina
Source: MapMan bin assignment (PLAZA 5.0)

Genes assigned to this bin (2):
- LOC18039557 (solute carrier family 40 member 2)
- LOC18042388 (solute carrier family 40 member 3, chloroplastic)

Identifier: 24.2.2.13
Parent bin: Solute transport > carrier-mediated transport > MFS superfamily
